A KEGG organism pathway
Organism: Geobacter sp. M21 (Prokaryotes > Bacteria > Thermodesulfobacteriota > Geobacter)
Genes are placed on KEGG's reference pathway by orthology. The organism may not use every step.

## Reactions
  L-Alanine <=> D-Alanine (R00401, EC 5.1.1.1). Catalysed by alanine racemase: GM21_3527.
  D-Alanine => D-Alanyl-D-alanine. ATP + 2 D-Alanine <=> ADP + Orthophosphate + D-Alanyl-D-alanine (R01150, EC 6.3.2.4). Catalysed by D-alanine-D-alanine ligase: GM21_0511.
  L-Aspartate <=> D-Aspartate (R00491, EC 5.1.1.13). Catalysed by aspartate racemase: GM21_3053.
  D-Glutamine => D-Glutamate. D-Glutamine + H2O <=> D-Glutamate + Ammonia (R01579, EC 3.5.1.2). Catalysed by phosphoribosylformylglycinamidine synthase subunit PurQ / glutaminase: GM21_1890.
  D-Glutamate => UDP-N-acetylmuramoyl-L-alanyl-D-glutamate. ATP + UDP-N-acetylmuramoyl-L-alanine + D-Glutamate <=> ADP + Orthophosphate + UDP-N-acetylmuramoyl-L-alanyl-D-glutamate (R02783, EC 6.3.2.9). Catalysed by UDP-N-acetylmuramoylalanine--D-glutamate ligase: GM21_0506.
  L-Glutamate <=> D-Glutamate (R00260, EC 5.1.1.3). Catalysed by glutamate racemase: GM21_0260.
  LL-2,6-Diaminoheptanedioate <=> meso-2,6-Diaminoheptanedioate (R02735, EC 5.1.1.7). Catalysed by diaminopimelate epimerase: GM21_0339.
  meso-2,6-Diaminoheptanedioate => L-Lysine. meso-2,6-Diaminoheptanedioate <=> L-Lysine + CO2 (R00451, EC 4.1.1.20). Catalysed by diaminopimelate decarboxylase: GM21_1355, GM21_4145.

This pathway is D-Amino acid metabolism - Geobacter sp. M21.
KEGG pathway gem00470
Class: Metabolism > Metabolism of other amino acids
